Pathway: Methane metabolism - Candidatus Midichloria mitochondrii
KEGG pathway mmn00680
Organism: Candidatus Midichloria mitochondrii (Prokaryotes > Bacteria > Alphaproteobacteria > Midichloria)
Genes are placed on KEGG's reference pathway by orthology. The organism may not use every step.
Class: Metabolism > Energy metabolism

Methane is metabolized principally by methanotrophs and methanogens in the global carbon cycle. Methanotrophs consume methane as the only source of carbon, while methanogens produce methane as a metabolic byproduct. Methylotrophs, which are microorganisms that can obtain energy for growth by oxidizing one-carbon compounds, such as methanol and methane, are situated between methanotrophs and methanogens. Methanogens can obtain energy for growth by converting a limited number of substrates to methane under anaerobic conditions. Three types of methanogenic pathways are known: CO2 to methane, methanol to methane, and acetate to methane. Methanogens use 2-mercaptoethanesulfonate (CoM; coenzyme M) as the terminal methyl carrier in methanogenesis and have four enzymes for CoM biosynthesis. Coenzyme B-Coenzyme M heterodisulfide reductase (Hdr), requiring for the final reaction steps of methanogenic pathway, is divided into two types: cytoplasmic HdrABC in most methanogens and membrane-bound HdrED in Methanosarcina species. In methanotrophs and methyltrophs methane is oxidized to form formaldehyde, which is at the diverging point for further oxidation to CO2 for energy source and assimilation for biosynthesis. There are three pathways that convert formaldehyde to C2 or C3 compounds: serine pathway, ribulose monophosphate pathway, and xylulose monophosphate pathway. The first two pathways are found in prokaryotes and the third is found in yeast. As a special case of methylotrophs, various amines can be used as carbon sources in trimethylamine metabolism.

Reactions
* Glycine => L-Serine. 5,10-Methylenetetrahydrofolate + Glycine + H2O <=> Tetrahydrofolate + L-Serine (R00945, EC 2.1.2.1). Catalysed by glycine hydroxymethyltransferase: glyA (midi_00070).
* 2-Phospho-D-glycerate <=> Phosphoenolpyruvate. 2-Phospho-D-glycerate <=> Phosphoenolpyruvate + H2O (R00658, EC 4.2.1.11). Catalysed by enolase 1/2/3: eno (midi_00099).
* Oxaloacetate => (S)-Malate. (S)-Malate + NAD+ <=> Oxaloacetate + NADH + H+ (R00342, EC 1.1.1.37). Catalysed by malate dehydrogenase: mdh (midi_00923).
* (2R)-3-Sulfolactate => 3-Sulfopyruvate. (2R)-3-Sulfolactate + NAD+ <=> 3-Sulfopyruvate + NADH + H+ (R07136, EC 1.1.1.37). Catalysed by malate dehydrogenase: mdh.
* Glycerone phosphate <=> D-Fructose 1,6-bisphosphate. D-Fructose 1,6-bisphosphate <=> Glycerone phosphate + D-Glyceraldehyde 3-phosphate (R01068, EC 4.1.2.13). Catalysed by fructose-bisphosphate aldolase, class I: fbaB (midi_01039).
* D-Fructose 1,6-bisphosphate => D-Fructose 6-phosphate. D-Fructose 1,6-bisphosphate + H2O <=> D-Fructose 6-phosphate + Orthophosphate (R00762, EC 3.1.3.11). Catalysed by fructose-1,6-bisphosphatase II / sedoheptulose-1,7-bisphosphatase: glpX (midi_00319).
* L-Serine => 5,10-Methylenetetrahydromethanopterin. L-Serine + 5,6,7,8-Tetrahydromethanopterin <=> 5,10-Methylenetetrahydromethanopterin + Glycine + H2O (R09099, EC 2.1.2.1). Catalysed by glycine hydroxymethyltransferase: glyA.
* 2-Phospho-D-glycerate <=> 3-Phospho-D-glycerate (R01518, EC 5.4.2.12). Catalysed by 2,3-bisphosphoglycerate-independent phosphoglycerate mutase: murD (midi_00432).
